# Amino sugar and nucleotide sugar metabolism - Megalopta genalis
KEGG pathway mgen00520
Organism: Megalopta genalis (Eukaryotes > Animals > Insects > Hymenoptera)
Derived from the reference map by orthology, which does not show that the pathway is active here.
Class: Metabolism > Carbohydrate metabolism

UDP-GlcNAc biosynthesis, eukaryotes, Fru-6P => UDP-GlcNAc (module M00892, complete in this genome)
(1) D-Fructose 6-phosphate => D-Glucosamine 6-phosphate. L-Glutamine + D-Fructose 6-phosphate <=> L-Glutamate + D-Glucosamine 6-phosphate (R00768, EC 2.6.1.16). Catalysed by glutamine---fructose-6-phosphate transaminase (isomerizing): Gfat2 (117226510).
(2) D-Glucosamine 6-phosphate => N-Acetyl-D-glucosamine 6-phosphate. Acetyl-CoA + D-Glucosamine 6-phosphate <=> CoA + N-Acetyl-D-glucosamine 6-phosphate (R02058, EC 2.3.1.4). Catalysed by glucosamine-phosphate N-acetyltransferase: Gnpnat (117221359).
(3) N-Acetyl-D-glucosamine 6-phosphate <=> N-Acetyl-alpha-D-glucosamine 1-phosphate (R08193, EC 5.4.2.3). Catalysed by phosphoacetylglucosamine mutase: nst (117219424).
(4) N-Acetyl-alpha-D-glucosamine 1-phosphate => UDP-N-acetyl-alpha-D-glucosamine. UTP + N-Acetyl-alpha-D-glucosamine 1-phosphate <=> Diphosphate + UDP-N-acetyl-alpha-D-glucosamine (R00416, EC 2.7.7.23). Catalysed by UDP-N-acetylglucosamine/UDP-N-acetylgalactosamine diphosphorylase: mmy (117229753).

UDP-Glc biosynthesis, Glc => UDP-Glc (module M00549, complete in this genome)
(1) alpha-D-Glucose => alpha-D-Glucose 6-phosphate. ATP + alpha-D-Glucose <=> ADP + alpha-D-Glucose 6-phosphate (R01786, EC 2.7.1.1). Catalysed by hexokinase: Hex-A (117218242), 117226272.
(2) alpha-D-Glucose 6-phosphate <=> D-Glucose 1-phosphate. D-Glucose 1-phosphate <=> alpha-D-Glucose 6-phosphate (R00959, EC 5.4.2.2). Catalysed by phosphoglucomutase: Pgm1 (117219732); phosphoglucomutase / phosphopentomutase: Pgm2a (117221728).
(3) D-Glucose 1-phosphate <=> UDP-glucose. UTP + D-Glucose 1-phosphate <=> Diphosphate + UDP-glucose (R00289, EC 2.7.7.9). Catalysed by UTP--glucose-1-phosphate uridylyltransferase: UGP (117221086).

GDP-Man biosynthesis, Man => GDP-Man (module M01015, complete in this genome)
(1) D-Mannose => D-Mannose 6-phosphate. ATP + D-Mannose <=> ADP + D-Mannose 6-phosphate (R01326, EC 2.7.1.1). Catalysed by hexokinase: Hex-A, 117226272.
(2) D-Mannose 6-phosphate <=> D-Mannose 1-phosphate (R01818, EC 5.4.2.8). Catalysed by phosphomannomutase: Pmm2 (117225660).
(3) D-Mannose 1-phosphate <=> GDP-mannose. GTP + D-Mannose 1-phosphate <=> Diphosphate + GDP-mannose (R00885, EC 2.7.7.13). Catalysed by mannose-1-phosphate guanylyltransferase: Gmppa (117226332), 117226335, Gmppb (117229707).

UDP-Gal biosynthesis, Gal => UDP-Gal (module M00554, complete in this genome)
(1) alpha-D-Galactose => alpha-D-Galactose 1-phosphate. ATP + alpha-D-Galactose <=> ADP + alpha-D-Galactose 1-phosphate (R01092, EC 2.7.1.6). Catalysed by galactokinase: 117222811.
(2) alpha-D-Galactose 1-phosphate <=> UDP-alpha-D-galactose. UDP-glucose + alpha-D-Galactose 1-phosphate <=> D-Glucose 1-phosphate + UDP-alpha-D-galactose (R00955, EC 2.7.7.12). Catalysed by UDPglucose--hexose-1-phosphate uridylyltransferase: Galt (117219853).

UDP-Xyl/L-Ara biosynthesis, UDP-Glc => UDP-Xyl => UDP-L-Ala (module M00997, partly present)
(1) UDP-glucose => UDP-glucuronate. UDP-glucose + H2O + 2 NAD+ <=> UDP-glucuronate + 2 NADH + 2 H+ (R00286, EC 1.1.1.22). Catalysed by UDPglucose 6-dehydrogenase: sgl (117221885).
(2) UDP-glucuronate => UDP-D-xylose. UDP-glucuronate <=> UDP-D-xylose + CO2 (R01384, EC 4.1.1.35). Catalysed by UDP-glucuronate decarboxylase: Uxs (117219923).
(3) UDP-D-xylose <=> UDP-L-arabinose. Reaction R01473. No gene is listed for this step.

Further reactions
N-Acetyl-alpha-D-galactosamine 1-phosphate <=> UDP-N-acetyl-D-galactosamine. UTP + N-Acetyl-alpha-D-galactosamine 1-phosphate <=> Diphosphate + UDP-N-acetyl-D-galactosamine (R10183, EC 2.7.7.83). Catalysed by UDP-N-acetylglucosamine/UDP-N-acetylgalactosamine diphosphorylase: mmy.
N-Acetyl-D-glucosamine => N-Acetyl-D-glucosamine 6-phosphate. ATP + N-Acetyl-D-glucosamine <=> ADP + N-Acetyl-D-glucosamine 6-phosphate (R01201, EC 2.7.1.59). Catalysed by N-acetylglucosamine kinase: Nagk (117219724).
D-Fructose 6-phosphate <=> D-Mannose 6-phosphate. D-Mannose 6-phosphate <=> D-Fructose 6-phosphate (R00772, EC 5.3.1.8). Catalysed by mannose-6-phosphate isomerase: Mpi (117217407).
UDP-glucose <=> UDP-alpha-D-galactose (R00291, EC 5.1.3.2). Catalysed by UDP-glucose 4-epimerase: 117219928, Gale (117220842).
D-Glucosamine 6-phosphate => D-Fructose 6-phosphate. D-Glucosamine 6-phosphate + H2O <=> D-Fructose 6-phosphate + Ammonia (R00765, EC 3.5.99.6). Catalysed by glucosamine-6-phosphate deaminase: Oscillin (117217380).
UDP-N-acetyl-alpha-D-glucosamine => Chitin. UDP-N-acetyl-alpha-D-glucosamine + Chitin <=> UDP + Chitin (R02335, EC 2.4.1.16). Catalysed by chitin synthase: 117220401, kkv (117225207).
Chitin => N-Acetyl-D-glucosamine. Chitin + H2O <=> N-Acetyl-D-glucosamine + Chitin (R01206, EC 3.2.1.14). Catalysed by chitinase: 117217554, 117217568, 117217607, 117217613, 117219342, 117220759, Cht7 (117222757), 117226455.
N-Acetyl-D-glucosamine 6-phosphate => D-Glucosamine 6-phosphate. N-Acetyl-D-glucosamine 6-phosphate + H2O <=> D-Glucosamine 6-phosphate + Acetate (R02059, EC 3.5.1.25). Catalysed by N-acetylglucosamine-6-phosphate deacetylase: 117217363.
D-Glucosamine => D-Glucosamine 6-phosphate. ATP + D-Glucosamine <=> ADP + D-Glucosamine 6-phosphate (R01961, EC 2.7.1.1). Catalysed by hexokinase: Hex-A, 117226272.
Chitin => Chitobiose. Chitin + H2O <=> Chitobiose + Chitin (R02334, EC 3.2.1.14). Catalysed by chitinase: 117217554, 117217568, 117217607, 117217613, 117219342, 117220759, Cht7, 117226455.
Chitobiose => N-Acetyl-D-glucosamine. Chitobiose + H2O <=> 2 N-Acetyl-D-glucosamine (R00022, EC 3.2.1.52). Catalysed by hexosaminidase: Hexo1 (117228051).
alpha-D-Glucose 6-phosphate <=> beta-D-Fructose 6-phosphate (R02740, EC 5.3.1.9). Catalysed by glucose-6-phosphate isomerase: Pgi (117218373).
alpha-D-Glucose 6-phosphate <=> D-Fructose 6-phosphate (R13199, EC 5.3.1.9). Catalysed by glucose-6-phosphate isomerase: Pgi.
D-Fructose => D-Fructose 6-phosphate. ATP + D-Fructose <=> ADP + D-Fructose 6-phosphate (R00760, EC 2.7.1.1). Catalysed by hexokinase: Hex-A, 117226272.
N-Acetyl-D-galactosamine => N-Acetyl-alpha-D-galactosamine 1-phosphate. N-Acetyl-D-galactosamine + ATP <=> N-Acetyl-alpha-D-galactosamine 1-phosphate + ADP (R08967, EC 2.7.1.157). Catalysed by N-acetylgalactosamine kinase: Galk (117221445).

Compounds on the reference map, across all species
UDP-glucose; D-Glucose; UDP-N-acetyl-alpha-D-glucosamine; UDP-alpha-D-galactose; D-Fructose 6-phosphate; D-Fructose; GDP-mannose; D-Glucose 1-phosphate; CMP-N-acetylneuraminate; N-Acetyl-D-glucosamine; D-Mannose; UDP-glucuronate; D-Xylose; UDP-D-xylose; D-Glucuronate; UDP-N-acetyl-D-galactosamine; D-Arabinose; L-Arabinose; alpha-D-Glucose; N-Acetylneuraminate; D-Mannose 6-phosphate; GDP-L-fucose; D-Glucosamine; D-Galacturonate; D-Glucosamine 6-phosphate; N-Acetyl-D-glucosamine 6-phosphate; GDP-glucose; alpha-D-Galactose 1-phosphate; Chitin; ADP-glucose; CDP-glucose; UDP-D-galacturonate; D-Mannose 1-phosphate; N-Acetyl-D-mannosamine; alpha-D-Glucose 6-phosphate; Pectin; Chitosan; UDP-L-arabinose; GDP-D-mannuronate; alpha-D-Galactose; Ferricytochrome b5; Ferrocytochrome b5; L-Fucose; UDP-N-acetylmuramate; N-Acetyl-D-galactosamine; UDP-N-acetyl-D-mannosamine; CDP-4-dehydro-6-deoxy-D-glucose; GDP-4-dehydro-6-deoxy-D-mannose; UDP-apiose; Chitobiose; CDP-abequose; UDP-L-rhamnose; GDP-L-galactose; 1,4-beta-D-Xylan; Arabinan; N-Acetylmuramate; GDP-6-deoxy-D-talose; L-Fucose 1-phosphate; GDP-6-deoxy-D-mannose; N-Glycoloyl-neuraminate; CDP-3,6-dideoxy-D-glucose; CDP-3,6-dideoxy-D-mannose; CMP-N-glycoloylneuraminate; UDP-alpha-D-galactofuranose; beta-L-Arabinose 1-phosphate; 1-Phospho-alpha-D-galacturonate; UDP-4-dehydro-6-deoxy-D-glucose; N-Acetyl-D-mannosamine 6-phosphate; CDP-4-dehydro-3,6-dideoxy-D-glucose; N-Acetyl-alpha-D-glucosamine 1-phosphate; UDP-N-acetyl-2-amino-2-deoxy-D-glucuronate; UDP-2-acetamido-4-dehydro-2,6-dideoxyglucose; UDP-2-acetamido-4-amino-2,4,6-trideoxy-alpha-D-glucose; UDP-N-acetyl-3-(1-carboxyvinyl)-D-glucosamine; D-Glucuronate 1-phosphate; D-Glucosaminide; alpha-D-Glucosamine 1-phosphate; UDP-N-acetyl-D-mannosaminouronate; N-Acetylneuraminate 9-phosphate; D-Galactosamine 6-phosphate; UDP-6-sulfoquinovose; UDP-N-acetyl-D-galactosaminuronic acid; GDP-L-gulose; UDP-L-Ara4N; UDP-L-Ara4FN; UDP-L-Ara4O; Undecaprenyl phosphate alpha-L-Ara4FN; Undecaprenyl phosphate alpha-L-Ara4N; alpha-D-Arabinopyranose 1-phosphate; N-Acetylmuramic acid 6-phosphate; GDP-D-arabinopyranose; CDP-4-dehydro-3,6-dideoxy-D-glucose epimer; CDP-ascarylose; UDP-4-keto-rhamnose; N-Acetyl-alpha-D-galactosamine 1-phosphate; UDP-L-arabinofuranose; UDP-2,3-diacetamido-2,3-dideoxy-alpha-D-glucuronate; UDP-2,3-diacetamido-2,3-dideoxy-alpha-D-mannuronate; 1,6-Anhydro-N-acetyl-beta-muramate; UDP-2-acetamido-2,6-dideoxy-beta-L-arabino-hexos-4-ulose; UDP-4-amino-4,6-dideoxy-N-acetyl-beta-L-altrosamine; UDP-2,4-bis(acetamido)-2,4,6-trideoxy-beta-L-altropyranose; 2,4-Bis(acetamido)-2,4,6-trideoxy-beta-L-altropyranose; Pseudaminic acid; CMP-pseudaminic acid; UDP-N,N'-diacetylbacillosamine; UDP-2-acetamido-3-amino-2,3-dideoxy-alpha-D-glucuronate; UDP-2-acetamido-2-deoxy-alpha-D-ribo-hex-3-uluronate; N,N'-Diacetyllegionaminate; CMP-N,N'-diacetyllegionaminate; 2,4-Diacetamido-2,4,6-trideoxy-D-mannopyranose; GDP-4-amino-4,6-dideoxy-alpha-D-mannose; GDP-4-acetamido-4,6-dideoxy-alpha-D-mannose; 3-Deoxy-D-glycero-D-galacto-non-2-ulopyranosonate; N-Acetylmuramic acid alpha-1-phosphate; 3-Deoxy-D-glycero-D-galacto-non-2-ulopyranosonate 9-phosphate; CMP-3-deoxy-D-glycero-D-galacto-non-2-ulopyranosonate; alpha-D-Galactosamine 1-phosphate

Modules complete in this genome
UDP-Glc biosynthesis, Glc => UDP-Glc (M00549)
UDP-Gal biosynthesis, Gal => UDP-Gal (M00554)
UDP-GlcNAc biosynthesis, eukaryotes, Fru-6P => UDP-GlcNAc (M00892)
UDP-GlcNAc biosynthesis, GlcNAc => UDP-GlcNAc (M01003)
GDP-Man biosynthesis, Man => GDP-Man (M01015)
GDP-Man biosynthesis, Fru-6P => GDP-Man (M01000)

Related pathways
Glycolysis / Gluconeogenesis; Pentose and glucuronate interconversions; Fructose and mannose metabolism; Galactose metabolism; Ascorbate and aldarate metabolism; Starch and sucrose metabolism; N-Glycan biosynthesis
